Glycine and Serine Metabolism in Ammonifex degensii KC4
Subsystem of EMBL GEMs Ammonifex degensii KC4, a genome-scale metabolic model of Ammonifex degensii KC4. It holds 6 reactions and 5 genes.
The model file names no subsystems; reactions are grouped by the subsystem or pathway that their identifiers have in BiGG, VMH, KEGG or MetaCyc, so a group may be only a fragment of its pathway.

1. Alanine glyoxylate aminotransferase  irreversible, EC 2.6.1.44
   L-Alanine + Glyoxylate ⇌ Glycine + Pyruvate  (cytosol)
   Genes: WP_012818166.1

2. Glycine hydroxymethyltransferase, reversible, EC 2.1.2.1
   L-Serine + 5,6,7,8-Tetrahydrofolate ⇌ Glycine + H2O + 5,10-Methylenetetrahydrofolate  (cytosol)
   Genes: WP_012818227.1

3. Glycine C-acetyltransferase, EC 2.3.1.37
   Acetyl-CoA + Glycine ⇌ L-2-Amino-3-oxobutanoate + CoA  (cytosol)

4. Phosphoglycerate dehydrogenase, EC 1.1.1.95
   3-Phospho-D-glycerate + NAD+ → 3-Phosphohydroxypyruvate + H+ + NADH  (cytosol)
   Genes: WP_012818167.1

5. Phosphoserine transaminase, EC 2.6.1.52
   3-Phosphohydroxypyruvate + L-Glutamate → 2-Oxoglutarate + O-Phospho-L-serine  (cytosol)

6. Phosphoserine phosphatase (L-serine), EC 3.1.3.3
   H2O + O-Phospho-L-serine → Phosphate + L-Serine  (cytosol)
   Genes: WP_015739200.1 or WP_015739257.1